Fructose and mannose metabolism - Megalobrama amblycephala (Wuchang bream)
KEGG pathway mamb00051
Organism: Megalobrama amblycephala (Wuchang bream) (Eukaryotes > Animals > Fishes > Cypriniformes)
The steps and any description are KEGG's general ones. This genome's genes are matched to them by orthology.
Class: Metabolism > Carbohydrate metabolism

## GDP-Man biosynthesis, Man => GDP-Man (module M01015, complete in this genome)
1) D-Mannose => D-Mannose 6-phosphate. ATP + D-Mannose <=> ADP + D-Mannose 6-phosphate (R01326, EC 2.7.1.1). Catalysed by hexokinase: hk2 (125267357), hkdc1 (125276845), hk1 (125276846).
2) D-Mannose 6-phosphate <=> D-Mannose 1-phosphate (R01818, EC 5.4.2.8). Catalysed by phosphomannomutase: pmm1 (125262673), pmm2 (125272742).
3) D-Mannose 1-phosphate => GDP-mannose. GTP + D-Mannose 1-phosphate <=> Diphosphate + GDP-mannose (R00885, EC 2.7.7.13). Catalysed by mannose-1-phosphate guanylyltransferase: gmppb (125253106), gmppaa (125270043), gmppab (125274304).

## GDP-L-Fuc biosynthesis, GDP-Man => GDP-L-Fuc (module M01016, complete in this genome)
1) GDP-mannose => GDP-4-dehydro-6-deoxy-D-mannose. GDP-mannose <=> GDP-4-dehydro-6-deoxy-D-mannose + H2O (R00888, EC 4.2.1.47). Catalysed by GDPmannose 4,6-dehydratase: gmds (125277905).
2) GDP-4-dehydro-6-deoxy-D-mannose => GDP-L-fucose. GDP-L-fucose + NADP+ <=> GDP-4-dehydro-6-deoxy-D-mannose + NADPH + H+ (R05692, EC 1.1.1.271). Catalysed by GDP-L-fucose synthase: 125278566, 125278567, 125278568.

## Further reactions
* D-Fructose 6-phosphate <=> D-Mannose 6-phosphate. D-Mannose 6-phosphate <=> D-Fructose 6-phosphate (R00772, EC 5.3.1.8). Catalysed by mannose-6-phosphate isomerase: mpi (125248016).
* D-Fructose => D-Fructose 6-phosphate. ATP + D-Fructose <=> ADP + D-Fructose 6-phosphate (R00760, EC 2.7.1.1). Catalysed by hexokinase: hk2, hkdc1, hk1.
* D-Fructose 6-phosphate => D-Fructose 1,6-bisphosphate. ATP + D-Fructose 6-phosphate <=> ADP + D-Fructose 1,6-bisphosphate (R00756, EC 2.7.1.11). Catalysed by 6-phosphofructokinase 1: pfkpb (125249989), pfklb (125256390), pfkpa (125257568), pfkma (125259585), pfkla (125270787), 125273725.
* D-Fructose 1,6-bisphosphate => D-Fructose 6-phosphate. D-Fructose 1,6-bisphosphate + H2O <=> D-Fructose 6-phosphate + Orthophosphate (R00762, EC 3.1.3.11). Catalysed by fructose-1,6-bisphosphatase I: fbp1b (125266424), fbp2 (125267435), fbp1a (125267436).
* D-Fructose 1,6-bisphosphate <=> D-Glyceraldehyde 3-phosphate. D-Fructose 1,6-bisphosphate <=> Glycerone phosphate + D-Glyceraldehyde 3-phosphate (R01068, EC 4.1.2.13). Catalysed by fructose-bisphosphate aldolase, class I: aldoca (125248408), aldocb (125252258), aldoab (125255616), aldob (125258694), aldoaa (125272337).
* D-Glyceraldehyde 3-phosphate <=> Glycerone phosphate (R01015, EC 5.3.1.1). Catalysed by triosephosphate isomerase (TIM): tpi1b (125243798), tpi1a (125275787).
* beta-D-Fructose 2,6-bisphosphate => D-Fructose 6-phosphate. beta-D-Fructose 2,6-bisphosphate + H2O <=> D-Fructose 6-phosphate + Orthophosphate (R00763, EC 3.1.3.46). Catalysed by 6-phosphofructo-2-kinase / fructose-2,6-biphosphatase 3: pfkfb3 (125245104); fructose-2,6-bisphosphatase: tigarb (125244653), tigara (125246744); 6-phosphofructo-2-kinase / fructose-2,6-biphosphatase 1: pfkfb1 (125259615), si:dkey-96f10.1 (125279596); 6-phosphofructo-2-kinase / fructose-2,6-biphosphatase 2: pfkfb2b (125256640), pfkfb2a (125259917); 6-phosphofructo-2-kinase / fructose-2,6-biphosphatase 4: pfkfb4a (125256425), pfkfb4b (125273736).
* D-Fructose => D-Fructose 1-phosphate. ATP + D-Fructose <=> ADP + D-Fructose 1-phosphate (R00866, EC 2.7.1.3). Catalysed by ketohexokinase: khk (125268589).
* D-Fructose 1-phosphate <=> Glycerone phosphate + D-Glyceraldehyde (R02568, EC 4.1.2.13). Catalysed by fructose-bisphosphate aldolase, class I: aldoca, aldocb, aldoab, aldob, aldoaa.
* D-Glyceraldehyde => D-Glyceraldehyde 3-phosphate. ATP + D-Glyceraldehyde <=> ADP + D-Glyceraldehyde 3-phosphate (R01059, EC 2.7.1.28). Catalysed by triose/dihydroxyacetone kinase / FAD-AMP lyase (cyclizing): tkfc (125265504).
* beta-D-Fructose 2,6-bisphosphate => beta-D-Fructose 6-phosphate. beta-D-Fructose 2,6-bisphosphate + H2O <=> beta-D-Fructose 6-phosphate + Orthophosphate (R02731, EC 3.1.3.46). Catalysed by 6-phosphofructo-2-kinase / fructose-2,6-biphosphatase 3: pfkfb3; fructose-2,6-bisphosphatase: tigarb, tigara.
* D-Sorbitol <=> D-Fructose. D-Sorbitol + NAD+ <=> D-Fructose + NADH + H+ (R00875, EC 1.1.1.14). Catalysed by L-iditol 2-dehydrogenase: sord (125264728).
* D-Sorbitol <=> alpha-D-Glucose. D-Sorbitol + NADP+ <=> alpha-D-Glucose + NADPH + H+ (R01787, EC 1.1.1.21). Catalysed by aldehyde reductase: akr1b1.2 (125244715).
* L-Fucose => L-Fucose 1-phosphate. ATP + L-Fucose <=> ADP + L-Fucose 1-phosphate (R03161, EC 2.7.1.52). Catalysed by fucokinase: 125247452.
* L-Fuconate => 2-Dehydro-3-deoxy-L-fuconate. L-Fuconate <=> 2-Dehydro-3-deoxy-L-fuconate + H2O (R03688, EC 4.2.1.68). Catalysed by L-fuconate dehydratase: enosf1 (125265826).
* alpha-L-Fucopyranose <=> beta-L-Fucopyranose (R10764, EC 5.1.3.29). Catalysed by L-fucose mutarotase: fuom (125276893).

## Modules complete in this genome
* GDP-L-Fuc biosynthesis, GDP-Man => GDP-L-Fuc (M01016)
* GDP-Man biosynthesis, Man => GDP-Man (M01015)
* GDP-Man biosynthesis, Fru-6P => GDP-Man (M01000)
